Ubiquinone and other terpenoid-quinone biosynthesis - Methanobrevibacter olleyae
KEGG pathway mol00130
Organism: Methanobrevibacter olleyae (Prokaryotes > Archaea > Methanobacteriota > Methanobrevibacter)
Genes are placed on KEGG's reference pathway by orthology. The organism may not use every step.
Class: Metabolism > Metabolism of cofactors and vitamins

Ubiquinone (UQ), also called coenzyme Q, and plastoquinone (PQ) are electron carriers in oxidative phosphorylation and photosynthesis, respectively. The quinoid nucleus of ubiquinone is derived from the shikimate pathway; 4-hydroxybenzoate is directly formed from chorismate in bacteria, while it can be formed from either chorismate or tyrosine in yeast. The following biosynthesis of terpenoid moiety involves reactions of prenylation, decarboxylation, and three hydroxylations alternating with three methylations. The order of these reactions are somewhat different between bacteria and yeast. Phylloquinone (vitamin K1), menaquinone (vitamin K2), and tocopherol (vitamin E) are fat-soluble vitamins. Phylloquinone is a compound present in all photosynthetic plants serving as a cofactor for photosystem I-mediated electron transport. Menaquinone is an obligatory component of the electron-transfer pathway in bacteria.

## Reactions
* 2,3-Dimethyl-5-phytylquinol <=> gamma-Tocopherol (R07502, EC 5.5.1.24). Catalysed by tocopherol cyclase: YLM1_0103.
* 2-Methyl-6-phytylquinol <=> delta-Tocopherol (R07503, EC 5.5.1.24). Catalysed by tocopherol cyclase: YLM1_0103.
* 6-Geranylgeranyl-2,3-dimethylbenzene-1,4-diol => gamma-Tocotrienol. gamma-Tocotrienol <=> 6-Geranylgeranyl-2,3-dimethylbenzene-1,4-diol (R10624, EC 5.5.1.24). Catalysed by tocopherol cyclase: YLM1_0103.
* 6-Geranylgeranyl-2-methylbenzene-1,4-diol => delta-Tocotrienol. delta-Tocotrienol <=> 6-Geranylgeranyl-2-methylbenzene-1,4-diol (R10623, EC 5.5.1.24). Catalysed by tocopherol cyclase: YLM1_0103.
* 4-Hydroxy-3-polyprenylbenzoate => 2-Polyprenylphenol. 2-Polyprenylphenol + CO2 <=> 4-Hydroxy-3-polyprenylbenzoate (R04985, EC 4.1.1.98). Catalysed by flavin prenyltransferase: YLM1_0631.
